Cyanoamino acid metabolism in Vibrio superstes
Subsystem of 198815.4 (emmamglass/ProbioticsAndWomensHealth), a genome-scale metabolic model of Vibrio superstes. It holds 5 reactions and 13 genes.
The model file names no subsystems; reactions are grouped by the subsystem or pathway that their identifiers have in BiGG, VMH, KEGG or MetaCyc, so a group may be only a fragment of its pathway.
The model names genes by KEGG entries, such as noa:BKM31_32915. These are probably homologs, not this organism's own genes.

1. (R)-Prunasin beta-D-glucohydrolase (rxn15343_c), EC 3.2.1.118
   H2O + (R)-Prunasin <-> Mandelonitrile + ALPHA-D-GLUCOSE  (cytosol)
   Genes: noa:BKM31_32915 or vbr:A6E01_13560 or vbr:A6E01_16055 or now:GBF35_11770 or vbr:A6E01_09025 or vbr:A6E01_18685 or vbr:A6E01_04570 or ppr:PBPRA0461

2. amygdalin beta-glucosidase (rxn15387_c), EC 3.2.1.117
   (R)-Prunasin + ALPHA-D-GLUCOSE <-> (R)-Amygdalin + H2O  (cytosol)
   Genes: noa:BKM31_32915 or vbr:A6E01_13560 or vbr:A6E01_16055 or now:GBF35_11770 or vbr:A6E01_09025 or vbr:A6E01_18685 or vbr:A6E01_04570 or ppr:PBPRA0461

3. (5-Glutamyl)-peptide:amino-acid 5-glutamyltransferase (rxn02791_c), EC 2.3.2.2
   L-3-Cyanoalanine + L-Glutamate <-> gamma-Glutamyl-beta-cyanoalanine + H2O  (cytosol)
   Genes: vbr:A6E01_12850 or vbr:A6E01_14875 or vch:VCA0558

4. alpha-Aminopropiononitrile aminohydrolase (rxn15410_c), EC 3.5.5.1
   alpha-Aminopropiononitrile + 2 H2O + H+ <-> NH3 + D-Alanine  (cytosol)
   Genes: vbr:A6E01_05890 or dar:Daro_3329

5. gamma-Amino-gamma-cyanobutanoate aminohydrolase (rxn15274_c), EC 3.5.5.1
   4-Amino-4-cyanobutanoic acid + 2 H2O <-> NH3 + D-Glutamate  (cytosol)
   Genes: vbr:A6E01_05890 or dar:Daro_3329